Pathway: Selenocompound metabolism - Marinomonas foliarum
KEGG pathway mfoi00450
Organism: Marinomonas foliarum (Prokaryotes > Bacteria > other Gammaproteobacteria > Marinomonas)
Derived from the reference map by orthology, which does not show that the pathway is active here.
Class: Metabolism > Metabolism of other amino acids

[Reactions]
- L-Selenocysteine => L-Alanine + Hydrogen selenide. L-Selenocysteine + Reduced acceptor <=> Hydrogen selenide + L-Alanine + Acceptor (R03599, EC 4.4.1.16). Catalysed by cysteine desulfurase / selenocysteine lyase: JSY38_04245, JSY38_09085.
- Selenate => Adenylyl selenate. ATP + Selenate <=> Diphosphate + Adenylyl selenate (R04929, EC 2.7.7.4). Catalysed by sulfate adenylyltransferase subunit 1: cysN (JSY38_00355); sulfate adenylyltransferase subunit 2: cysD (JSY38_00350).
- L-Selenocystathionine => Selenohomocysteine. L-Selenocystathionine + H2O <=> Selenohomocysteine + Ammonia + Pyruvate (R04941, EC 4.4.1.13). Catalysed by cysteine-S-conjugate beta-lyase: JSY38_13890.
- Selenohomocysteine => L-Selenomethionine. Selenohomocysteine + 5-Methyltetrahydropteroyltri-L-glutamate <=> L-Selenomethionine + Tetrahydropteroyltri-L-glutamate (R09365, EC 2.1.1.13, 2.1.1.14). Catalysed by 5-methyltetrahydrofolate--homocysteine methyltransferase: metH (JSY38_00285); 5-methyltetrahydropteroyltriglutamate--homocysteine methyltransferase: JSY38_10695.
- L-Selenomethionine => Selenomethionyl-tRNA(Met). ATP + L-Selenomethionine + tRNA(Met) <=> AMP + Diphosphate + Selenomethionyl-tRNA(Met) (R04773, EC 6.1.1.10). Catalysed by methionyl-tRNA synthetase: metG (JSY38_03400).
- Selenite => Hydrogen selenide. Hydrogen selenide + 3 NADP+ + 3 H2O <=> Selenite + 3 NADPH + 5 H+ (R03596, EC 1.8.1.9). Catalysed by thioredoxin reductase (NADPH): trxB (JSY38_15070).
- Methylselenic acid => Methaneselenol. 2 NADPH + 2 H+ + Methylselenic acid <=> 2 NADP+ + 2 H2O + Methaneselenol (R09372, EC 1.8.1.9). Catalysed by thioredoxin reductase (NADPH): trxB.
